Protoheme biosynthesis in Psychrosphaera haliotis

Class: Porphyrin-containing compound metabolism. Proteins placed by automatic annotation (unreviewed entries).

Sub-pathway: protoheme from protoporphyrin-IX
Step 1 of 1: protoporphyrin ferrochelatase (EC 4.98.1.1); coproporphyrin ferrochelatase (EC 4.99.1.9). Genes: hemH (GNP35_07445, A0A6N8F821)
  heme b + 2 H(+) = protoporphyrin IX + Fe(2+) [RHEA:22584]
  Fe-coproporphyrin III + 2 H(+) = coproporphyrin III + Fe(2+) [RHEA:49572]
